Pathway: Colorectal cancer - Panthera pardus (leopard)
KEGG pathway ppad05210
Organism: Panthera pardus (leopard) (Eukaryotes > Animals > Mammals > Carnivora)
The steps and any description are KEGG's general ones. This genome's genes are matched to them by orthology.
Class: Human Diseases > Cancer: specific types

[Interactions and regulation (reference wiring, genes placed by orthology)]
GSK3B has lost its interaction with CTNNB1.
CTNNB1 activates TCF7 group (TCF7, TCF7L1, TCF7L2, LEF1).
TCF7 group induces expression of BIRC5, MYC and CCND1.
KRAS activates PIK3CB group (PIK3CB, PIK3CD, PIK3CA, PIK3R2, PIK3R3, PIK3R1), BRAF/RAF1/ARAF and RALGDS.
PIK3CB group activates AKT3/AKT2/AKT1.
AKT3/AKT2/AKT1 phosphorylates GSK3B, BAD and CASP9.
BRAF/RAF1/ARAF phosphorylates MAP2K1/MAP2K2.
MAP2K1/MAP2K2 phosphorylates MAPK1/MAPK3.
MAPK1/MAPK3 phosphorylates JUN, FOS and MYC.
MYC induces expression of CCND1.
FOS induces expression of CCND1.
JUN induces expression of CCND1.
RALGDS activates RALA/RALB.
RALA/RALB activates RAC1 group (RAC1, RAC2, RAC3, RHOA).
RAC1 group activates MAPK8/MAPK10/MAPK9.
The complex of TGFBR1 + TGFBR2 has lost its interaction with SMAD2/SMAD3.
SMAD2/SMAD3 binds SMAD4.
CASP3 activates DCC.
DCC has lost its interaction with the complex of CASP9 + APPL1.
The complex of CASP9 + APPL1 has lost its interaction with CASP3.
BAX/109253093 [BAX]/109253096 [BAX] inhibits BCL2.
EGF activates EGFR.
EGFR activates GRB2.
EGFR indirectly activates PIK3CB group.
GRB2 activates SOS1/SOS2.
SOS1/SOS2 activates HRAS/KRAS/NRAS.
HRAS/KRAS/NRAS activates BRAF/RAF1/ARAF.
BRAF/RAF1/ARAF activates MAP2K1/MAP2K2 by phosphorylation.
MAP2K1/MAP2K2 activates MAPK1/MAPK3 by phosphorylation.
PIK3CB group activates Phosphatidylinositol-3,4,5-trisphosphate.
Phosphatidylinositol-3,4,5-trisphosphate activates AKT3/AKT2/AKT1.
AKT3/AKT2/AKT1 activates MTOR.
MTOR activates RPS6KB2/RPS6KB1.
PMAIP1 inhibits BCL2.
BCL2L11 inhibits BCL2.
BAD inhibits BCL2.
BBC3 inhibits BCL2.
TP53 has lost its interaction with CDKN1A, GADD45B/GADD45A/GADD45G, BAX/109253093 [BAX]/109253096 [BAX], BAK1, DDB2 and POLK.
TGFA activates EGFR.
EREG activates EGFR.
AREG activates EGFR.

[Genes]
PIK3CB (109259912): phosphatidylinositol 4,5-bisphosphate 3-kinase catalytic subunit beta isoform [K00922; EC 2.7.1.153]
PIK3CD (109274075): phosphatidylinositol 4,5-bisphosphate 3-kinase catalytic subunit delta isoform isoform X1 [K00922; EC 2.7.1.153]
PIK3CA (109275159): phosphatidylinositol 4,5-bisphosphate 3-kinase catalytic subunit alpha isoform [K00922; EC 2.7.1.153]
APC2 (109257701): adenomatous polyposis coli protein 2 [K02085]
APC (109267599): adenomatous polyposis coli protein isoform X1 [K02085]
CTNNB1 (109248805): catenin beta-1 [K02105]
AXIN1 (109259643): axin-1 isoform X1 [K02157]
BAD (109246663): bcl2-associated agonist of cell death [K02158]
BAX (109253092): apoptosis regulator BAX [K02159]
109253093: apoptosis regulator BAX [K02159]
109253096: apoptosis regulator BAX [K02159]
BCL2 (109275625): apoptosis regulator Bcl-2 [K02161]
CASP3 (109251018): caspase-3 isoform X1 [K02187; EC 3.4.22.56]
TCF7 (109250863): transcription factor 7 isoform X1 [K02620]
PIK3R2 (109247606): phosphatidylinositol 3-kinase regulatory subunit beta [K02649]
PIK3R3 (109266953): phosphatidylinositol 3-kinase regulatory subunit gamma [K02649]
PIK3R1 (109275060): phosphatidylinositol 3-kinase regulatory subunit alpha isoform X1 [K02649]
HRAS (109259759): GTPase HRas [K02833]
GSK3B (109266441): glycogen synthase kinase-3 beta isoform X1 [K03083; EC 2.7.11.26]
SOS1 (109265500): son of sevenless homolog 1 isoform X1 [K03099]
SOS2 (109268505): son of sevenless homolog 2 isoform X1 [K03099]
POLK (109274988): DNA polymerase kappa isoform X1 [K03511; EC 2.7.7.7]
EGF (109248153): pro-epidermal growth factor isoform X1 [K04357]
EGFR (109267979): epidermal growth factor receptor isoform X1 [K04361; EC 2.7.10.1]
GRB2 (109276940): growth factor receptor-bound protein 2 [K04364]
BRAF (109269114): serine/threonine-protein kinase B-raf isoform X1 [K04365; EC 2.7.11.1]
RAF1 (109257492): RAF proto-oncogene serine/threonine-protein kinase isoform X1 [K04366; EC 2.7.11.1]
MAP2K1 (109262816): dual specificity mitogen-activated protein kinase kinase 1 isoform X1 [K04368; EC 2.7.12.2]
MAP2K2 (109255967): dual specificity mitogen-activated protein kinase kinase 2 isoform X1 [K04369; EC 2.7.12.2]
MAPK1 (109259699): mitogen-activated protein kinase 1 [K04371; EC 2.7.11.24]
MAPK3 (109261343): mitogen-activated protein kinase 3 [K04371; EC 2.7.11.24]
MYC (109273136): myc proto-oncogene protein [K04377]
FOS (109253856): proto-oncogene c-Fos [K04379]
AXIN2 (109277160): axin-2 [K04385]
TGFBR2 (109251365): TGF-beta receptor type-2 [K04388; EC 2.7.11.30]
RAC1 (109251192): ras-related C3 botulinum toxin substrate 1 isoform X1 [K04392]
CASP9 (109274153): caspase-9 isoform X1 [K04399; EC 3.4.22.62]
GADD45B (109257746): growth arrest and DNA damage-inducible protein GADD45 beta [K04402]
GADD45A (109266705): growth arrest and DNA damage-inducible protein GADD45 alpha [K04402]
GADD45G (109275530): growth arrest and DNA damage-inducible protein GADD45 gamma [K04402]
MAPK8 (109264550): mitogen-activated protein kinase 8 isoform X1 [K04440; EC 2.7.11.24]
MAPK10 (109276314): mitogen-activated protein kinase 10 isoform X1 [K04440; EC 2.7.11.24]
MAPK9 (109278973): mitogen-activated protein kinase 9 isoform X1 [K04440; EC 2.7.11.24]
JUN (109266785): transcription factor AP-1 [K04448]
TP53 (109245932): cellular tumor antigen p53 [K04451]
AKT3 (109251379): RAC-gamma serine/threonine-protein kinase isoform X1 [K04456; EC 2.7.11.1]
AKT2 (109256570): RAC-beta serine/threonine-protein kinase [K04456; EC 2.7.11.1]
AKT1 (109257810): RAC-alpha serine/threonine-protein kinase isoform X1 [K04456; EC 2.7.11.1]
TCF7L1 (109263707): transcription factor 7-like 1 isoform X1 [K04490]
TCF7L2 (109272915): transcription factor 7-like 2 isoform X1 [K04491]
LEF1 (109247814): lymphoid enhancer-binding factor 1 isoform X1 [K04492]
SMAD2 (109275745): mothers against decapentaplegic homolog 2 isoform X1 [K04500]
SMAD4 (109275709): mothers against decapentaplegic homolog 4 isoform X1 [K04501]
CCND1 (109246902): G1/S-specific cyclin-D1 [K04503]
RHOA (109247805): transforming protein RhoA [K04513]
TGFBR1 (109270084): TGF-beta receptor type-1 isoform X1 [K04674; EC 2.7.11.30]
RPS6KB2 (109246850): ribosomal protein S6 kinase beta-2 isoform X1 [K04688; EC 2.7.11.1]
RPS6KB1 (109256121): ribosomal protein S6 kinase beta-1 isoform X1 [K04688; EC 2.7.11.1]
CDKN1A (109271531): cyclin-dependent kinase inhibitor 1 [K06625]
DCC (109275705): deleted in colorectal carcinoma [K06765]
MTOR (109274103): serine/threonine-protein kinase mTOR [K07203; EC 2.7.11.1]
KRAS (109268745): GTPase KRas isoform X1 [K07827]
NRAS (109272105): GTPase NRas [K07828]
RALA (109268019): ras-related protein Ral-A [K07834]
RALB (109278771): ras-related protein Ral-B [K07835]
RAC2 (109265228): ras-related C3 botulinum toxin substrate 2 [K07860]
RAC3 (109277132): ras-related C3 botulinum toxin substrate 3 [K07861]
BIRC5 (109276862): baculoviral IAP repeat-containing protein 5 isoform X1 [K08731]
RALGDS (109249977): ral guanine nucleotide dissociation stimulator isoform X1 [K08732]
APPL1 (109279103): DCC-interacting protein 13-alpha isoform X1 [K08733]
MLH1 (109248723): DNA mismatch repair protein MLH1 [K08734]
MSH2 (109247022): DNA mismatch repair protein MSH2 [K08735]
MSH3 (109274919): DNA mismatch repair protein MSH3 [K08736]
MSH6 (109247090): DNA mismatch repair protein MSH6 [K08737]
109269619: cytochrome c [K08738]
TGFA (109262472): protransforming growth factor alpha isoform X1 [K08774]
ARAF (109248156): serine/threonine-protein kinase A-Raf [K08845; EC 2.7.11.1]
AREG (109277674): amphiregulin [K09782]
EREG (109277682): proepiregulin [K09784]
PMAIP1 (109275651): phorbol-12-myristate-13-acetate-induced protein 1 [K10131]
BBC3 (109252887): bcl-2-binding component 3 [K10132]
DDB2 (109245111): DNA damage-binding protein 2 isoform X1 [K10140]
109257972: transforming growth factor beta-1-like isoform X1 [K13375]
TGFB1 (109258015): transforming growth factor beta-1 isoform X1 [K13375]
TGFB2 (109276581): transforming growth factor beta-2 isoform X1 [K13376]
TGFB3 (109253865): transforming growth factor beta-3 isoform X1 [K13377]
BAK1 (109271451): bcl-2 homologous antagonist/killer [K14021]
BCL2L11 (109264822): bcl-2-like protein 11 isoform X1 [K16341]
SMAD3 (109262802): mothers against decapentaplegic homolog 3 isoform X1 [K23605]
